AGORA2 Corynebacterium casei LMG S 19264: Glycolysis/gluconeogenesis
Organism: Corynebacterium casei LMG S 19264
27 reactions and 30 genes.

1. alcohol dehydrogenase (ethanol) (ALCD2x), EC 1.1.1.1, 1.1.1.71
   Ethanol + Nicotinamide adenine dinucleotide <-> Acetaldehyde + proton + Nicotinamide adenine dinucleotide - reduced  (cytosol)
   Genes: CCASEI_RS08275 or CCASEI_RS13840 or CCASEI_RS13985

2. Aldehyde Dehydrogenase (Acetaldehyde, NAD) (ALDD2x), EC 1.2.1.3, 1.2.1.5
   Acetaldehyde + Water + Nicotinamide adenine dinucleotide -> Acetate + 2 proton + Nicotinamide adenine dinucleotide - reduced  (cytosol)
   Genes: CCASEI_RS03120 or CCASEI_RS12930 or CCASEI_RS10860 or CCASEI_RS13830

3. Acetyl Coenzyme A Synthetase (ACS), EC 6.2.1.1
   Acetate + ATP + Coenzyme A -> Acetyl-CoA + AMP + Diphosphate  (cytosol)
   Genes: CCASEI_RS04135

4. Thiamin diphosphate carboxylase (THMPPC)
   Acetaldehyde + Thiamine diphosphate <-> Hydroxy ethyl Thiamin diphosphate  (cytosol)
   Genes: CCASEI_RS13915

5. Enolase (ENO), EC 4.2.1.11
   D-Glycerate 2-phosphate <-> Water + Phosphoenolpyruvate  (cytosol)
   Genes: CCASEI_RS09630

6. Pyruvate Kinase (PYK), EC 2.7.1.40
   ADP + proton + Phosphoenolpyruvate -> ATP + Pyruvate  (cytosol)
   Genes: CCASEI_RS05745

7. L-Lactate Dehydrogenase (LDH_L), EC 1.1.1.27
   L-lactate + Nicotinamide adenine dinucleotide <-> proton + Nicotinamide adenine dinucleotide - reduced + Pyruvate  (cytosol)
   Genes: CCASEI_RS13385 or CCASEI_RS10035

8. fructose-1-phosphate kinase (FRUK), EC 2.7.1.56
   ATP + D-Fructose 1-phosphate -> ADP + D-Fructose 1,6-bisphosphate + proton  (cytosol)
   Genes: unknown gene and CCASEI_RS06390

9. Fructose-Bisphosphate Aldolase (FBA), EC 4.1.2.13
   D-Fructose 1,6-bisphosphate <-> Dihydroxyacetone phosphate + Glyceraldehyde 3-phosphate  (cytosol)
   Genes: CCASEI_RS12815

10. Triose-Phosphate Isomerase (TPI), EC 5.3.1.1
   Dihydroxyacetone phosphate <-> Glyceraldehyde 3-phosphate  (cytosol)
   Genes: CCASEI_RS07465

11. Glyceraldehyde-3-Phosphate Dehydrogenase (GAPD), EC 1.2.1.12, 1.2.1.59
   Glyceraldehyde 3-phosphate + Nicotinamide adenine dinucleotide + hydrogenphosphate <-> 3-Phospho-D-glyceroyl phosphate + proton + Nicotinamide adenine dinucleotide - reduced  (cytosol)
   Genes: CCASEI_RS07475

12. Acylphosphatase (ACYP), EC 3.6.1.7
   3-Phospho-D-glyceroyl phosphate + Water -> 3-Phospho-D-glycerate + proton + hydrogenphosphate  (cytosol)
   Genes: CCASEI_RS05820

13. Phosphoglycerate Kinase (PGK), EC 2.7.2.3
   3-Phospho-D-glycerate + ATP <-> 3-Phospho-D-glyceroyl phosphate + ADP  (cytosol)
   Genes: CCASEI_RS07470

14. D-Glyceraldehyde-3-phosphate:NADP+ oxidoreductase(phosphorylating) (GAPD_NADP), EC 1.2.1.13, 1.2.1.59
   Glyceraldehyde 3-phosphate + Nicotinamide adenine dinucleotide phosphate + hydrogenphosphate <-> 3-Phospho-D-glyceroyl phosphate + proton + Nicotinamide adenine dinucleotide phosphate - reduced  (cytosol)
   Genes: CCASEI_RS09725

15. Phosphoglycerate Mutase (PGM), EC 5.4.2.1, 5.4.2.11, 5.4.2.12
   D-Glycerate 2-phosphate <-> 3-Phospho-D-glycerate  (cytosol)
   Genes: CCASEI_RS02255

16. Fructose-Bisphosphatase (FBP), EC 3.1.3.11
   D-Fructose 1,6-bisphosphate + Water -> D-Fructose 6-phosphate + hydrogenphosphate  (cytosol)
   Genes: CCASEI_RS09500

17. beta-D-Glucose 6-phosphate ketol-isomerase (G6PI3), EC 5.3.1.9
   beta-D-glucose 6-phosphate <-> D-Fructose 6-phosphate  (cytosol)
   Genes: CCASEI_RS10090

18. Phosphofructokinase (PFK), EC 2.7.1.11
   ATP + D-Fructose 6-phosphate -> ADP + D-Fructose 1,6-bisphosphate + proton  (cytosol)
   Genes: CCASEI_RS08420

19. Glucose-6-Phosphate Isomerase (PGI), EC 5.3.1.9
   D-Glucose 6-phosphate <-> D-Fructose 6-phosphate  (cytosol)
   Genes: CCASEI_RS10090

20. glucose-1-phosphate adenylyltransferase (GLGC), EC 2.7.7.27
   ATP + D-Glucose 1-phosphate + proton -> ADP alpha-D-glucoside(2-) + Diphosphate  (cytosol)
   Genes: unknown gene and CCASEI_RS08980

21. Hexokinase (D-Glucose:ATP) (HEX1), EC 2.7.1.1, 2.7.1.2
   ATP + D-glucose -> ADP + D-Glucose 6-phosphate + proton  (cytosol)

22. alpha-D-Glucose 6-phosphate ketol-isomerase (G6PI), EC 5.3.1.9
   D-Glucose 6-phosphate <-> beta-D-glucose 6-phosphate  (cytosol)
   Genes: CCASEI_RS10090

23. Phosphoglucomutase (PGMT), EC 5.4.2.2, 5.4.2.5, 5.4.2.8
   D-Glucose 1-phosphate <-> D-Glucose 6-phosphate  (cytosol)
   Genes: CCASEI_RS11985

24. pyruvate dehydrogenase (dihydrolipoamide dehydrogenase) (PDHc), EC 1.8.1.4
   dihydrolipoamide + Nicotinamide adenine dinucleotide -> proton + lipoamide + Nicotinamide adenine dinucleotide - reduced  (cytosol)
   Genes: (CCASEI_RS02095 or CCASEI_RS03450) or CCASEI_RS01785

25. Phosphoenolpyruvate Carboxykinase (GTP) (PEPCK), EC 4.1.1.32
   GTP + Oxaloacetate -> Carbon dioxide + GDP + Phosphoenolpyruvate  (cytosol)
   Genes: CCASEI_RS13075

26. Phosphofructokinase (PFK_2), EC 2.7.1.11
   ATP + D-Tagatose 6-phosphate -> ADP + proton + D-Tagatose 1,6-biphosphate  (cytosol)
   Genes: (unknown gene and CCASEI_RS06390) or CCASEI_RS08420

27. D-Glyceraldehyde:NAD+ Oxidoreductase Ec:1.2.1.3 (r0392)
   D-Glyceraldehyde + Water + Nicotinamide adenine dinucleotide <-> D-glycerate + 2 proton + Nicotinamide adenine dinucleotide - reduced  (cytosol)
   Genes: CCASEI_RS13830 or CCASEI_RS10860 or CCASEI_RS12930 or CCASEI_RS03120